# Streptomycin biosynthesis - Limnospira fusiformis
KEGG pathway lfs00521
Organism: Limnospira fusiformis (Prokaryotes > Bacteria > Cyanobacteriota > Limnospira)
Genes are placed on KEGG's reference pathway by orthology. The organism may not use every step.
Class: Metabolism > Biosynthesis of other secondary metabolites

dTDP-L-Rha biosynthesis, Glc-1P => dTDP-L-Rha (module M00793, complete in this genome):
Step 1: D-Glucose 1-phosphate => dTDP-glucose. dTTP + D-Glucose 1-phosphate <=> Diphosphate + dTDP-glucose (R02328, EC 2.7.7.24). Catalysed by glucose-1-phosphate thymidylyltransferase: HFV01_17460.
Step 2: dTDP-glucose => dTDP-4-oxo-6-deoxy-D-glucose. dTDP-glucose <=> dTDP-4-oxo-6-deoxy-D-glucose + H2O (R06513, EC 4.2.1.46). Catalysed by dTDP-glucose 4,6-dehydratase: rfbB (HFV01_10120).
Step 3: dTDP-4-oxo-6-deoxy-D-glucose <=> dTDP-4-dehydro-beta-L-rhamnose (R06514, EC 5.1.3.13). Catalysed by dTDP-4-dehydrorhamnose 3,5-epimerase: rfbC (HFV01_17470), HFV01_27470, rfbC (HFV01_27480).
Step 4: dTDP-4-dehydro-beta-L-rhamnose => dTDP-L-rhamnose. dTDP-L-rhamnose + NADP+ <=> dTDP-4-dehydro-beta-L-rhamnose + NADPH + H+ (R02777, EC 1.1.1.133). Catalysed by dTDP-4-dehydrorhamnose reductase: rfbD (HFV01_17465), HFV01_24435.

Further reactions:
* D-Glucose 1-phosphate <=> D-Glucose 6-phosphate (R08639, EC 5.4.2.2). Catalysed by phosphoglucomutase: pgm (HFV01_14215).
* D-Glucose 6-phosphate <=> 1D-myo-Inositol 3-phosphate (R07324, EC 5.5.1.4). Catalysed by myo-inositol-1-phosphate synthase: HFV01_19280.
* 1D-myo-Inositol 3-phosphate => myo-Inositol. 1D-myo-Inositol 3-phosphate + H2O <=> myo-Inositol + Orthophosphate (R01187, EC 3.1.3.25). Catalysed by myo-inositol-1(or 4)-monophosphatase: HFV01_23485.
* D-Glucose => D-Glucose 6-phosphate. ATP + D-Glucose <=> ADP + D-Glucose 6-phosphate (R00299, EC 2.7.1.2). Catalysed by glucokinase: HFV01_04940; glucokinase: HFV01_18895, HFV01_01210.

Modules complete in this genome:
* dTDP-L-Rha biosynthesis, Glc-1P => dTDP-L-Rha (M00793)
